Protein translocation > chloroplast > thylakoid membrane SRP insertion system > membrane insertase (ALB3/ALB4)
Panicum hallii, MapMan bin assignment (PLAZA 5.0)

Identifier: 23.1.7.5
Parent bin: Protein translocation > chloroplast > thylakoid membrane SRP insertion system

Genes assigned to this bin (2):
- Pahal.9G013300
- Pahal.5G474700
